Organism: Miscanthus sinensis
Source: MapMan bin assignment (PLAZA 5.0)

Synthase (4):
Misin12G065000 Misin18G222400 Misin19G217100 Misin11G059800

Acyltransferase (2):
Misin06G369300 Misin05G401600

Synthase (4):
Misin01G247000, Misin01G455400, Misin02G234600, Misin02G447000

Kinase activities (58):
Misin01G107400 Misin01G112700 Misin01G115600 Misin01G186400 Misin01G334300 Misin01G346500 Misin01G346600 Misin01G431100 Misin02G095800 Misin02G100100 Misin02G102100 Misin02G170100 Misin02G316200 Misin02G316300 Misin02G355100 Misin02G399500 Misin02G436500 Misin03G170400 Misin03G193300 Misin04G180600 Misin04G217600 Misin04G382300 Misin06G108000 Misin06G342100 Misin07G147900
Misin07G204800 Misin07G215800 Misin07G293900 Misin08G123600 Misin09G110600 Misin10G086300 Misin11G256900 Misin13G067600 Misin13G107900 Misin13G123800 Misin13G196200 Misin15G026500 Misin16G254400 Misin17G131400 Misin17G263500 Misin18G115100 Misin18G136700 Misin18G152400 Misin18G152500 Misin18G282900 Misin19G109300 Misin19G124900 Misin19G279300 MisinT000100 MisinT083900
MisinT109700 MisinT237100 MisinT238000 MisinT239500 MisinT310900 MisinT371800 MisinT417800 MisinT422300

Kinase activities (19):
Misin01G097000, Misin01G122000, Misin01G268200, Misin01G426000, Misin02G257000, Misin02G261000, Misin02G421800, Misin03G228100, Misin04G249200, Misin07G345400, Misin07G355100, Misin08G150900, Misin11G263100, Misin18G086600, Misin18G086700, MisinT409300, MisinT443200, MisinT451500, MisinT549900

MapMan bin: Multi-process regulation > phosphatidylinositol and inositol phosphate system > biosynthesis
Identifier: 27.5.1
Parent bin: Multi-process regulation > phosphatidylinositol and inositol phosphate system
Child terms with annotated genes: Multi-process regulation > phosphatidylinositol and inositol phosphate system > biosynthesis > phosphatidylinositol synthase (PIS) (4); Multi-process regulation > phosphatidylinositol and inositol phosphate system > biosynthesis > lyso-phosphatidylinositol acyltransferase (LPIAT) (2); Multi-process regulation > phosphatidylinositol and inositol phosphate system > biosynthesis > myo-inositol-1-phosphate synthase (MIPS) (4); Multi-process regulation > phosphatidylinositol and inositol phosphate system > biosynthesis > phosphatidylinositol kinase activities (58); Multi-process regulation > phosphatidylinositol and inositol phosphate system > biosynthesis > inositol phosphate kinase activities (19)
